GDP-L-fucose biosynthesis via de novo pathway in Lentinus brumalis

Class: Nucleotide-sugar biosynthesis. Proteins placed by automatic annotation (unreviewed entries).

Other members. Genes: OH76DRAFT_1559613 (A0A371CW69)
